Proline degradation in Nitratifractor salsuginis DSM 16511

Genome GCF_000186245.1 (Campylobacterota); 1 of 2 orthologous groups present.

- AdhE, Succinate-semialdehyde dehydrogenase (COG1012; EC 1.2.1.16): NITSA_RS08060 (WP_013554530.1, 484 aa)
Not found in this genome: PutA (COG0506)
